Organism: Oryza sativa Japonica Group
Source: MapMan bin assignment (MapMan store resource 541)

Ubc13-Uev1 conjugating E2 complex (6):
- LOC4327386 (ubiquitin-conjugating enzyme E2 7)
- LOC4333892 (ubiquitin-conjugating enzyme E2 variant 1D)
- LOC4337456 (ubiquitin-conjugating enzyme E2 variant 1C)
- LOC4339013 (ubiquitin-conjugating enzyme E2 7)
- LOC4346652 (ubiquitin-conjugating enzyme E2 variant 1C)
- LOC4352739 (ubiquitin-conjugating enzyme E2 variant 1C)

Ligating E3 (7):
LOC4341497, LOC4352002, LOC4324990, LOC4345919, LOC9267512, LOC4344608, LOC4325244

MapMan bin: Protein homeostasis > ubiquitin-proteasome system > ubiquitin-fold protein conjugation > ubiquitin conjugation (ubiquitylation) > polyubiquitination
Identifier: 19.2.2.1.5
Parent bin: Protein homeostasis > ubiquitin-proteasome system > ubiquitin-fold protein conjugation > ubiquitin conjugation (ubiquitylation)
Child terms with annotated genes: Protein homeostasis > ubiquitin-proteasome system > ubiquitin-fold protein conjugation > ubiquitin conjugation (ubiquitylation) > polyubiquitination > Ubc13-Uev1 conjugating E2 complex (6); Protein homeostasis > ubiquitin-proteasome system > ubiquitin-fold protein conjugation > ubiquitin conjugation (ubiquitylation) > polyubiquitination > ligating E3 protein (RGLG) (7)
